Calvin cycle

Organism: Vitis vinifera
Source: Plant Reactome R-VVN-1119519; GO: reductive pentose-phosphate cycle (GO:0019253)

Inferred computationally, by protein orthology, from the curated rice pathway; names of forms and residue numbers follow that pathway's proteins.

Part of: Carbohydrate metabolism

Steps (the source gives no order; links and order are inferred where one step's product is used by another):

Reaction 1: Sedoheptulose-bisphosphatase
Reaction: H2O + D-sedoheptulose-1,7-bisphosphate → Pi + D-sedoheptulose-7-phosphate
Location: plastid stroma
Enzyme or catalyst: Vitvi13g00507, sedoheptulose-bisphosphatase activity (EC 3.1.3.37)
Where:
  D-sedoheptulose-1,7-bisphosphate = sedoheptulose 1,7-bisphosphate(4-)
  D-sedoheptulose-7-phosphate = sedoheptulose 7-phosphate(2-)
Followed by: step 2

Reaction 2: Transketolase
Reaction: D-glyceraldehyde-3-phosphate + D-sedoheptulose-7-phosphate → D-ribose-5-phosphate + D-xylulose-5-phosphate
Location: plastid stroma
Enzyme or catalyst: Homologues of transketolase (LOC_OS06G04270.1), transketolase activity (EC 2.2.1.1)
Where:
  D-glyceraldehyde-3-phosphate = glyceraldehyde 3-phosphate
  D-ribose-5-phosphate = aldehydo-D-ribose 5-phosphate
  Homologues of transketolase (LOC_OS06G04270.1) = any of Vitvi16g00796, Vitvi15g00690
Followed by: step 12, step 3

Reaction 3: Ribose 5-phosphate epimerase
Reaction: D-ribose-5-phosphate → D-ribulose-5-phosphate
Location: plastid stroma
Enzyme or catalyst: Ribose-5-phosphate isomerase, ribose-5-phosphate isomerase activity (EC 5.3.1.6)
Where:
  Ribose-5-phosphate isomerase = any of Vitvi10g01098, Vitvi14g00439, Homologues of ribose-5-phosphate isomerase A (LOC_OS04G24140.1)
  Homologues of ribose-5-phosphate isomerase A (LOC_OS04G24140.1) = any of Vitvi06g00337, Vitvi01g00385
Followed by: step 4

Reaction 4: Phosphoribulokinase
Reaction: D-ribulose-5-phosphate + ATP → D-ribulose-1,5-bisphosphate + ADP
Location: plastid stroma
Enzyme or catalyst: Vitvi02g00915, phosphoribulokinase activity (EC 2.7.1.19)
Where:
  D-ribulose-1,5-bisphosphate = D-ribose 1,5-bisphosphate
Followed by: step 5

Reaction 5: Ribulose-bisphosphate carboxylase
Reaction: D-ribulose-1,5-bisphosphate + CO2 + H2O → 3PG + H+
Location: plastid stroma
Enzyme or catalyst: Vitvi17g00320, ribulose-bisphosphate carboxylase activity (EC 4.1.1.39)
Where:
  3PG = 3-phosphonato-D-glycerate(3-)
Followed by: step 6

Reaction 6: 1,3-bisphospho-D-glycerate + ADP <=> 3-phosphoglycerate + ATP
Reaction: 3PG + ATP → ADP + 1,3-Bisphospho-D-glycerate
Location: plastid stroma
Enzyme or catalyst: phosphoglycerate kinase, phosphoglycerate kinase activity (EC 2.7.2.3)
Where:
  1,3-Bisphospho-D-glycerate = 3-phosphonato-D-glyceroyl phosphate(4-)
  phosphoglycerate kinase = any of Vitvi19g01692, Vitvi19g01690
Follows, from another pathway: D-glyceraldehyde 3-phosphate + NAD+ + orthophosphate <=> 1,3-bisphospho-D-glycerate + NADH + H+ [cytosol] (in Cytosolic glycolysis)
Followed by: step 7

Reaction 7: Glyceraldehyde-3-phosphate dehydrogenase (NAD(P)) (phosphorylating)
Reaction: 1,3-Bisphospho-D-glycerate + NAD(P)H → D-glyceraldehyde-3-phosphate + NAD(P)+ + Pi
Location: plastid stroma
Enzyme or catalyst: Homologues of GAPA (LOC_OS04G38600.1), glyceraldehyde-3-phosphate dehydrogenase (phosphorylating, [NAD(P)+] ) activity (EC 1.2.1.59)
Where:
  NAD(P)H = any of NADH, NADPH
  NAD(P)+ = any of NAD+, NADP+
  Homologues of GAPA (LOC_OS04G38600.1) = any of Vitvi14g01424, Vitvi01g01807
Follows, from another pathway: 1,3-bisphospho-D-glycerate + ADP <=> 3-phosphoglycerate + ATP [cytosol] (in Cytosolic glycolysis)
Followed by: step 2, step 8, step 9, step 11

Reaction 8: D-glyceraldehyde 3-phosphate <=> dihydroxyacetone phosphate
Reaction: D-glyceraldehyde-3-phosphate → DHAP
Location: plastid stroma
Enzyme or catalyst: Triosephosphate isomerase, triose-phosphate isomerase activity (EC 5.3.1.1)
Where:
  DHAP = glycerone phosphate(2-)
  Triosephosphate isomerase = any of Vitvi03g00097, Homologues of Triosephosphate isomerase (LOC_Os01g62420)
  Homologues of Triosephosphate isomerase (LOC_Os01g62420) = any of Vitvi13g00288, Vitvi06g00472
Follows, from another pathway: Fructose 1,6-bisphosphate <=> dihydroxyacetone phosphate + glyceraldehyde 3-phosphate [cytosol] (in Cytosolic glycolysis)
Followed by: step 9

Reaction 9: Fructose 1,6-bisphosphate <=> dihydroxyacetone phosphate + glyceraldehyde 3-phosphate
Reaction: DHAP + D-glyceraldehyde-3-phosphate → D-Fructose 1,6-bisphosphate
Location: plastid stroma
Enzyme or catalyst: fructose-bisphospate aldolase, fructose-bisphosphate aldolase activity (EC 4.1.2.13)
Where:
  D-Fructose 1,6-bisphosphate = beta-D-fructofuranose 1,6-bisphosphate(4-)
  fructose-bisphospate aldolase = any of Vitvi17g00178, Vitvi01g00360, Vitvi19g00904, Vitvi08g01506
Follows, from another pathway: D-glyceraldehyde 3-phosphate + NAD+ + orthophosphate <=> 1,3-bisphospho-D-glycerate + NADH + H+ [cytosol] (in Cytosolic glycolysis)
Followed by: step 10

Reaction 10: Fructose-bisphosphatase
Reaction: D-Fructose 1,6-bisphosphate + H2O → Fru(6)P + Pi
Location: plastid stroma
Enzyme or catalyst: fructose-1,6-bisphosphatase, fructose 1,6-bisphosphate 1-phosphatase activity (EC 3.1.3.11)
Where:
  Fru(6)P = D-fructofuranose 6-phosphate(2-)
  fructose-1,6-bisphosphatase = any of Vitvi08g01301, Vitvi03g00996
Follows, from another pathway: Fructose 1,6-bisphosphate <=> dihydroxyacetone phosphate + glyceraldehyde 3-phosphate [cytosol] (in Cytosolic glycolysis)
Followed by: step 11

Reaction 11: Transketolase
Reaction: Fru(6)P + D-glyceraldehyde-3-phosphate → D-xylulose-5-phosphate + D-erythrose-4-phosphate
Location: plastid stroma
Enzyme or catalyst: Homologues of transketolase (LOC_OS06G04270.1), transketolase activity (EC 2.2.1.1)
Followed by: step 12

Reaction 12: ribulose phosphate 3-epimerase
Reaction: D-xylulose-5-phosphate → D-ribulose-5-phosphate
Location: plastid stroma
Enzyme or catalyst: ribulose-phosphate 3-epimerase, D-ribulose-phosphate 3-epimerase activity (EC 5.1.3.1)
Where:
  ribulose-phosphate 3-epimerase = any of Vitvi14g01571, Vitvi17g00629
Followed by: step 4

Genes (24): Vitvi01g00360, Vitvi01g00385, Vitvi01g01807, Vitvi02g00915, Vitvi03g00097, Vitvi03g00996, Vitvi06g00337, Vitvi06g00472, Vitvi08g01301, Vitvi08g01506, Vitvi10g01098, Vitvi13g00288, Vitvi13g00507, Vitvi14g00439, Vitvi14g01424, Vitvi14g01571, Vitvi15g00690, Vitvi16g00796, Vitvi17g00178, Vitvi17g00320, Vitvi17g00629, Vitvi19g00904, Vitvi19g01690, Vitvi19g01692